1-deoxy-D-xylulose 5-phosphate biosynthesis in Ferrovum myxofaciens

Class: Metabolic intermediate biosynthesis. Proteins placed by automatic annotation (unreviewed entries).

Sub-pathway: 1-deoxy-D-xylulose 5-phosphate from D-glyceraldehyde 3-phosphate and pyruvate
Step 1 of 1: 1-deoxy-D-xylulose-5-phosphate synthase (EC 2.2.1.7). Genes: dxs (FEMY_05680, A0A149W0E4)
  D-glyceraldehyde 3-phosphate + pyruvate + H(+) = 1-deoxy-D-xylulose 5-phosphate + CO2 [RHEA:12605]
